Fatty acid activation in Nocardiopsis halotolerans DSM 44410
Subsystem of EMBL GEMs Nocardiopsis halotolerans DSM 44410, a genome-scale metabolic model of Nocardiopsis halotolerans DSM 44410. It holds 6 reactions and 5 genes.
The model file names no subsystems; reactions are grouped by the subsystem or pathway that their identifiers have in BiGG, VMH, KEGG or MetaCyc, so a group may be only a fragment of its pathway.

1. Fatty acid  CoA ligase  hexadecanoate, EC 6.2.1.3
   ATP + CoA + Hexadecanoate (n-C16:0) -> AMP + Palmitoyl-CoA (n-C16:0CoA) + Diphosphate  (cytosol)
   Genes: WP_017570129.1 or WP_017571404.1 or WP_017572355.1 or WP_017573850.1 or WP_026122984.1

2. Fatty acid  CoA ligase  hexadecenoate
   ATP + CoA + Hexadecenoate (n-C16:1) -> AMP + Hexadecenoyl-CoA (n-C16:1CoA) + Diphosphate  (cytosol)
   Genes: WP_017570129.1 or WP_017571404.1 or WP_017572355.1

3. Fatty acid  CoA ligase  octadecanoate, EC 6.2.1.3
   ATP + CoA + Octadecanoate (n-C18:0) -> AMP + Diphosphate + Stearoyl-CoA (n-C18:0CoA)  (cytosol)
   Genes: WP_017571404.1

4. Fatty acid  CoA ligase  octadecenoate
   ATP + CoA + Octadecenoate (n-C18:1) -> AMP + Octadecenoyl-CoA (n-C18:1CoA) + Diphosphate  (cytosol)
   Genes: WP_017570129.1 or WP_017571404.1 or WP_017572355.1

5. Fatty-acid--CoA ligase
   ATP + CoA + Arachidic acid -> AMP + Diphosphate + Arachidyl coenzyme A  (cytosol)
   Genes: WP_017571404.1

6. Fatty-acid--CoA ligase (octanoate), EC 6.2.1.3
   ATP + CoA + Octanoate (n-C8:0) -> AMP + Octanoyl-CoA (n-C8:0CoA) + Diphosphate  (cytosol)
   Genes: WP_017571404.1